Protein modification > phosphorylation > protein aspartate phosphatase superfamily > FCP phosphatase families > subcluster H/CPL3-4 phosphatase
Gossypium hirsutum, MapMan bin assignment (PLAZA 5.0)

Identifier: 18.4.26.1.6
Parent bin: Protein modification > phosphorylation > protein aspartate phosphatase superfamily > FCP phosphatase families

Genes assigned to this bin (5):
- Gohir.A02G012000
- Gohir.A02G012100
- Gohir.A04G101000
- Gohir.D02G012800
- Gohir.D04G140200
